Serine biosynthesis in Candidate division SR1 bacterium Aalborg AAW-1

Genome GCA_001007975.1 (Other_Bacteria); 2 of 4 orthologous groups present.

- SerB, Phosphoserine phosphatase (COG0560; EC 3.1.3.3): XF24_00554 (AKH32883.1, 213 aa)
- GlyA, Glycine/serine hydroxymethyltransferase (COG0112; EC 2.1.2.1): XF24_00596 (AKH32924.1, 432 aa)
Not found in this genome: SerA (COG0111), SerC (COG1932)
